Path2Models BMID000000141750: Glucosinolate biosynthesis
Organism: gamma proteobacterium HdN1
3 reactions and 3 genes.
The model assigns no subsystems; reactions are grouped by the KEGG pathway of their KEGG reaction, so a group may be only a fragment of its pathway. Arrows are two-way because the pipeline did not curate directions.

1. L-Valine:2-oxoglutarate aminotransferase, EC 2.6.1.42, 2.6.1.6
   3-methyl-2-oxobutanoate + L-glutamate <-> L-valine zwitterion + 2-oxoglutarate  (intracellular)
   Genes: HDN1F_24650 or HDN1F_13530 or MetaCyc_GIWA_2513_MONOMER

2. L-Isoleucine:2-oxoglutarate aminotransferase, EC 2.6.1.42, 2.6.1.67
   2-oxoglutarate + L-isoleucine zwitterion <-> (S)-3-methyl-2-oxovalerate + L-glutamate  (intracellular)
   Genes: HDN1F_24650 or MetaCyc_GIWA_2513_MONOMER

3. L-Leucine:2-oxoglutarate aminotransferase, EC 2.6.1.42, 2.6.1.6, 2.6.1.67
   4-methyl-2-oxopentanoate + L-glutamate <-> L-leucine zwitterion + 2-oxoglutarate  (intracellular)
   Genes: HDN1F_24650 or MetaCyc_GIWA_2513_MONOMER

Genes: HDN1F_24650, HDN1F_13530, MetaCyc_GIWA_2513_MONOMER